1-deoxy-D-xylulose 5-phosphate biosynthesis in Homoserinimonas aerilata

Class: Metabolic intermediate biosynthesis. Proteins placed by automatic annotation (unreviewed entries).

Sub-pathway: 1-deoxy-D-xylulose 5-phosphate from D-glyceraldehyde 3-phosphate and pyruvate
Step 1 of 1: 1-deoxy-D-xylulose-5-phosphate synthase (EC 2.2.1.7). Genes: dxs (FB562_1004, A0A542YIL6)
  D-glyceraldehyde 3-phosphate + pyruvate + H(+) = 1-deoxy-D-xylulose 5-phosphate + CO2 [RHEA:12605]
